MapMan bin: Cellular respiration > tricarboxylic acid cycle > isocitrate dehydrogenase heterodimer
Species: Daucus carota
Database: MapMan bin assignment (PLAZA 5.0)
Identifier: 2.3.3
Parent bin: Cellular respiration > tricarboxylic acid cycle
Child terms with annotated genes: Cellular respiration > tricarboxylic acid cycle > isocitrate dehydrogenase heterodimer > catalytic component (1); Cellular respiration > tricarboxylic acid cycle > isocitrate dehydrogenase heterodimer > regulatory component (2)

Cellular respiration > tricarboxylic acid cycle > isocitrate dehydrogenase heterodimer > catalytic component (1):
- DCAR_009300

Cellular respiration > tricarboxylic acid cycle > isocitrate dehydrogenase heterodimer > regulatory component (2):
- DCAR_006290
- DCAR_026589
